Pyridoxal 5'-phosphate biosynthesis in Candidatus Planktophila vernalis

Class: Cofactor biosynthesis. Proteins placed by automatic annotation (unreviewed entries).

Member: pyridoxal 5'-phosphate synthase (glutamine hydrolyzing) (EC 4.3.3.6). Genes: pdxS (A7sIIA15_03300, A0A249KT73)
  aldehydo-D-ribose 5-phosphate + D-glyceraldehyde 3-phosphate + L-glutamine = pyridoxal 5'-phosphate + L-glutamate + phosphate + 3 H2O + H(+) [RHEA:31507]
Member: pyridoxal 5'-phosphate synthase (glutamine hydrolyzing) (EC 4.3.3.6); glutaminase (EC 3.5.1.2). Genes: pdxT (A7sIIA15_03305, A0A249KT12)
  aldehydo-D-ribose 5-phosphate + D-glyceraldehyde 3-phosphate + L-glutamine = pyridoxal 5'-phosphate + L-glutamate + phosphate + 3 H2O + H(+) [RHEA:31507]
  L-glutamine + H2O = L-glutamate + NH4(+) [RHEA:15889]
